Photosynthesis > photophosphorylation > cytochrome b6/f complex > assembly > assembly factor (HCF153)
Cenchrus purpureus, MapMan bin assignment (PLAZA 5.0)

Identifier: 1.1.2.9.3
Parent bin: Photosynthesis > photophosphorylation > cytochrome b6/f complex > assembly

Genes assigned to this bin (2):
- GWHGAORA023810
- GWHGAORA059241
